Mycolic acid biosynthesis - Amycolatopsis coloradensis
KEGG pathway acor00074
Organism: Amycolatopsis coloradensis (Prokaryotes > Bacteria > Actinomycetota > Amycolatopsis)
Genes are placed on KEGG's reference pathway by orthology. The organism may not use every step.
Only part of this genome's gene assignments is listed here.
Class: Metabolism > Lipid metabolism

[Reactions]
Long-chain trans-2-enoyl-[acyl-carrier protein] => Long-chain acyl-[acyl-carrier protein]. Long-chain acyl-[acyl-carrier protein] + NAD+ <=> Long-chain trans-2-enoyl-[acyl-carrier protein] + NADH + H+ (R13261, EC 1.3.1.118). Catalysed by meromycolic acid enoyl-[acyl-carrier protein] reductase: fabI (LCL61_25865).
Very-long-chain trans-2-enoyl-[acyl-carrier protein] => Very-long-chain acyl-[acyl-carrier protein]. Very-long-chain acyl-[acyl-carrier protein] + NAD+ <=> Very-long-chain trans-2-enoyl-[acyl-carrier protein] + NADH + H+ (R13265, EC 1.3.1.118). Catalysed by meromycolic acid enoyl-[acyl-carrier protein] reductase: fabI.
Ultra-long-chain mono-unsaturated trans-2-enoyl-[acyl-carrier protein] => Ultra-long-chain mono-unsaturated acyl-[acyl-carrier protein]. Ultra-long-chain mono-unsaturated acyl-[acyl-carrier protein] + NAD+ <=> Ultra-long-chain mono-unsaturated trans-2-enoyl-[acyl-carrier protein] + NADH + H+ (R13269, EC 1.3.1.118). Catalysed by meromycolic acid enoyl-[acyl-carrier protein] reductase: fabI.
Ultra-long-chain di-unsaturated trans-2-enoyl-[acyl-carrier protein] => Ultra-long-chain di-unsaturated acyl-[acyl-carrier protein]. Ultra-long-chain di-unsaturated acyl-[acyl-carrier protein] + NAD+ <=> Ultra-long-chain di-unsaturated trans-2-enoyl-[acyl-carrier protein] + NADH + H+ (R13273, EC 1.3.1.118). Catalysed by meromycolic acid enoyl-[acyl-carrier protein] reductase: fabI.

[Other genes on the map]
LCL61_00825: acyl-ACP desaturase [K03921; EC 1.14.19.2, 1.14.19.11, 1.14.19.26]
